Peptidyl-diphthamide biosynthesis in Natronolimnobius baerhuensis

Class: Protein modification. Proteins placed by automatic annotation (unreviewed entries).

Member: diphthine synthase (EC 2.1.1.98). Genes: dphB (B2G88_03035, A0A202EC49)
  2-[(3S)-amino-3-carboxypropyl]-L-histidyl-[translation elongation factor 2] + 3 S-adenosyl-L-methionine = diphthine-[translation elongation factor 2] + 3 S-adenosyl-L-homocysteine + 3 H(+) [RHEA:36415]
Member: 2-(3-amino-3-carboxypropyl)histidine synthase (EC 2.5.1.108). Genes: B2G88_05950 (A0A202EDL6)
  L-histidyl-[translation elongation factor 2] + S-adenosyl-L-methionine = 2-[(3S)-amino-3-carboxypropyl]-L-histidyl-[translation elongation factor 2] + S-methyl-5'-thioadenosine + H(+) [RHEA:36783]
